Purine metabolism
Mus musculus pathway, WikiPathways WP4792
This pathway was inferred from Homo sapiens pathway WP4792.gpml (WP4792_r137905) with a 88.0% conversion rate.
Classified as: purine metabolic pathway

Overview of purine metabolism.  Metabolic markers are highlighted in red, with graphical arrows indicating if a marker is present in higher or lower concentrations compared to normal (healthy) levels.

This pathway was inspired by Chapter 13, edition 5 of the book of Blau (in press). The full version including disorders, based on ed. 4, can be found here.

Proteins on this pathway have targeted assays available via the CPTAC Assay Portal.

Steps of the pathway (the order is not curated; it follows the arrows of the diagram):
1. Ribose-5-P => PRPP (catalysed by Prps1l3, PRPPs)
2. PRPP => SAICARP (dashed line)
3. SAICARP => SAICA-riboside
4. SAICARP => AICARP + Hypoxanthine + 2'-deoxyinosine + Xanthine (catalysed by Adsl; Rhea 23921)
5. AICARP => AICA-riboside
6. AICARP => FAICARP (catalysed by Atic; Rhea 22193)
7. FAICARP => IMP (catalysed by Atic; Rhea 18447)
8. IMP => S-AMP (catalysed by Adss (Adss2); Rhea 15754)
9. IMP => XMP (catalysed by Impdh1; Rhea 11709)
10. IMP => Inosine (Rhea 27719)
11. S-AMP => Succinyladenosine
12. S-AMP => AMP (catalysed by Adsl; Rhea 16854)
13. AMP => ADP (Rhea 11462)
14. AMP => IMP (catalysed by Ampd1; Rhea 14778)
15. AMP => Adenosine (Rhea 29376)
16. ADP => ATP (Rhea 30657)
17. ADP => dADP (catalysed by RR; Rhea 28036)
18. dADP => dATP (Rhea 27675)
19. dADP => dAMP (Rhea 23102)
20. dAMP => 2'-Deoxyadenosine (Rhea 29372)
21. 2'-Deoxyadenosine -> 2'-Deoxyadenosine
22. 2'-Deoxyadenosine => Adenine (catalysed by Pnp; Rhea 27743)
23. 2'-Deoxyadenosine => 2'-deoxyinosine (catalysed by Ada; Rhea 28191)
24. Adenine => AMP (catalysed by Aprt; Rhea 16611)
25. Adenine => 2,8-Dihydroxyadenine (catalysed by Xdh; dashed line)
26. 2'-deoxyinosine => Hypoxanthine (catalysed by Pnp; Rhea 27751)
27. Hypoxanthine => IMP (catalysed by Hprt (Hprt1); Rhea 17975)
28. Hypoxanthine => Xanthine (catalysed by Xdh; Rhea 24671)
29. Xanthine => Urate (catalysed by Xdh; Rhea 16670)
30. Urate -> Urate
31. Adenosine -> Adenosine
32. Adenosine => Inosine (catalysed by Ada; dashed line; Rhea 24409)
33. Adenosine => Adenine (catalysed by Pnp; Rhea 18670)
34. Inosine -> Inosine
35. Inosine => Hypoxanthine (catalysed by Pnp; Rhea 16658)
36. XMP => GMP (Rhea 18302)
37. XMP => Xanthosine (Rhea 28531)
38. GMP => GDP (Rhea 20781)
39. GMP => Guanosine (Rhea 27715)
40. GDP => GTP (Rhea 29865)
41. GDP => dGDP (catalysed by RR; Rhea 28032)
42. dGDP => dGTP (Rhea 27691)
43. dGDP => dGMP (Rhea 12699)
44. dGMP => 2-Deoxyguanosine (Rhea 19203)
45. 2-Deoxyguanosine => dGMP (catalysed by Dguok; Rhea 19202)
46. 2-Deoxyguanosine => Guanine (catalysed by Pnp; Rhea 27739)
47. Guanine => GMP (catalysed by Hprt (Hprt1); Rhea 25426)
48. Guanine => Xanthine (Rhea 14666)
49. Guanosine -> Guanosine
50. Guanosine => Guanine (catalysed by Pnp; Rhea 13234)
51. Xanthosine => Xanthine (catalysed by Pnp; Rhea 27639)
52. ITP => IMP (catalysed by Itpa; Rhea 29400)

Gene products (13): Aprt, Atic, Ada, Adsl, Prps1l3, Adss2, Impdh1, Hprt1, Dguok, Ampd1, Pnp, Itpa, Xdh

Small molecules: PRPP, ATP, XMP, SAICARP, AICA-riboside, AMP, Xanthosine, 2'-Deoxyadenosine, Inosine, GDP, Ribose-5-P, SAICA-riboside, dGDP, Succinyladenosine, dATP, AICARP, 2,8-Dihydroxyadenine, dADP, Adenosine, dAMP, ITP, Hypoxanthine, Guanosine, S-AMP, Xanthine, ADP, GTP, dGTP, Urate, Adenine, Guanine, dGMP, FAICARP, 2-Deoxyguanosine, GMP, 2'-deoxyinosine, IMP

Linked pathways: More detail: Purine metabolism and related disorders
Diagram labels: 8 steps involved
Notes on components:
- Ada: aka Adenosine deaminase
- ITP: is a nucleoside triphosphate(4−)
- Adss (Adss2): Adenylosuccinate synthetase isozyme 2
- S-AMP: succinyladenosine monophosphate
- RR: ribonucleotide reductase
References:
- Blau, N. et al. (2014) Physician's Guide to the Diagnosis, Treatment, and Follow-Up of Inherited Metabolic Diseases, Chapter 11 and 41 ISBN 978-3-642-40337-8. ISBN 9783642403378
- Su, H et al. (2014) Chapter 5 Combined Immune Deficiencies https://doi.org/10.1016/B978-0-12-405546-9.00005-4. DOI 10.1016/B978-0-12-405546-9.00005-4